A KEGG organism pathway
Organism: Mycolicibacterium aurum (Prokaryotes > Bacteria > Actinomycetota > Mycolicibacterium)
Derived from the reference map by orthology, which does not show that the pathway is active here.

## Reactions
  Homogentisate => 4-Maleylacetoacetate. Homogentisate + Oxygen <=> 4-Maleylacetoacetate (R02519, EC 1.13.11.5). Catalysed by homogentisate 1,2-dioxygenase: NCTC10437_01704.
  Acrylonitrile => Acrylamide. Acrylamide <=> Acrylonitrile + H2O (R05379, EC 4.2.1.84). Catalysed by nitrile hydratase subunit alpha: NCTC10437_05607; nitrile hydratase subunit beta: NCTC10437_05608.
  Acrylamide => Acrylic acid. Acrylic acid + Ammonia <=> Acrylamide + H2O (R05551, EC 3.5.1.4). Catalysed by amidase: nylA_1 (NCTC10437_02065), nylA_2 (NCTC10437_02860), nylA_3 (NCTC10437_03628), nylA_4 (NCTC10437_05593).
  Phenylacetonitrile => 2-Phenylacetamide. Phenylacetonitrile + H2O <=> 2-Phenylacetamide (R07854, EC 4.2.1.84). Catalysed by nitrile hydratase subunit alpha: NCTC10437_05607; nitrile hydratase subunit beta: NCTC10437_05608.
  2-Phenylacetamide => Phenylacetic acid. 2-Phenylacetamide + H2O <=> Phenylacetic acid + Ammonia (R02540, EC 3.5.1.4). Catalysed by amidase: nylA_1, nylA_2, nylA_3, nylA_4.

Name of this pathway: Styrene degradation - Mycolicibacterium aurum
KEGG pathway mauu00643
Class: Metabolism > Xenobiotics biodegradation and metabolism
